Organism: Kocuria marina subsp. indica. Proteins placed by automatic annotation (unreviewed entries).

Sub-pathway: L-isoleucine from 2-oxobutanoate
Step 1 of 4: acetolactate synthase (EC 2.2.1.6). Genes: SAMN06296028_10364 (A0A1X7CG29), SAMN06296028_10365 (A0A1X7CGI0)
  2 pyruvate + H(+) = (2S)-2-acetolactate + CO2 [RHEA:25249]
Step 2 of 4: ketol-acid reductoisomerase (NADP(+)) (EC 1.1.1.86); ketol-acid reductoisomerase [NAD(P)(+)] (EC 1.1.1.383). Genes: ilvC (SAMN06296028_10363, A0A1X7CG72)
  (2R)-2,3-dihydroxy-3-methylbutanoate + NADP(+) = (2S)-2-acetolactate + NADPH + H(+) [RHEA:22068]
  (2R,3R)-2,3-dihydroxy-3-methylpentanoate + NADP(+) = (S)-2-ethyl-2-hydroxy-3-oxobutanoate + NADPH + H(+) [RHEA:13493]
Step 3 of 4: dihydroxy-acid dehydratase (EC 4.2.1.9). Genes: ilvD (SAMN06296028_11632, A0A1X7DW71)
  (2R)-2,3-dihydroxy-3-methylbutanoate = 3-methyl-2-oxobutanoate + H2O [RHEA:24809]
  (2R,3R)-2,3-dihydroxy-3-methylpentanoate = (S)-3-methyl-2-oxopentanoate + H2O [RHEA:27694]
Step 4 of 4: branched-chain-amino-acid transaminase (EC 2.6.1.42). Genes: SAMN06296028_10360 (A0A1X7CGL8)
  L-isoleucine + 2-oxoglutarate = (S)-3-methyl-2-oxopentanoate + L-glutamate [RHEA:24801]
  L-valine + 2-oxoglutarate = 3-methyl-2-oxobutanoate + L-glutamate [RHEA:24813]
  L-leucine + 2-oxoglutarate = 4-methyl-2-oxopentanoate + L-glutamate [RHEA:18321]

Pathway: L-isoleucine biosynthesis (amino-acid biosynthesis) in Kocuria marina subsp. indica.
